A KEGG organism pathway
Organism: Corynebacterium freneyi (Prokaryotes > Bacteria > Actinomycetota > Corynebacterium)
The steps and any description are KEGG's general ones. This genome's genes are matched to them by orthology.

## Genes
* I6L56_00490: undecaprenyl/decaprenyl-phosphate alpha-N-acetylglucosaminyl 1-phosphate transferase [K02851; EC 2.7.8.33, 2.7.8.35]

The pathway described above: O-Antigen repeat unit biosynthesis - Corynebacterium freneyi
KEGG pathway cfy00542
Class: Metabolism > Glycan biosynthesis and metabolism

O-antigen is a repetitive glycan polymer synthesized as the most variable part in the lipopolysaccharide (LPS) biosynthesis (map00541). Structural diversity of O-antigen repeat units results from genetic diversity as summarized here for completely sequenced Escherichia coli genomes, many of which are for pathogenic strains.
